D-ribose degradation in Nicotiana attenuata

Class: Carbohydrate metabolism. Proteins placed by automatic annotation (unreviewed entries).

Sub-pathway: D-ribose 5-phosphate from beta-D-ribopyranose
Step 2 of 2: ribokinase (EC 2.7.1.15). Genes: A4A49_26231 (A0A1J6IN85)
  D-ribose + ATP = D-ribose 5-phosphate + ADP + H(+) [RHEA:13697]
